Organism: Digitaria exilis
Source: MapMan bin assignment (PLAZA 5.0)

Genes assigned to this bin (1):
- DexiUA01G0022820

MapMan bin: Protein biosynthesis > organelle machinery > plastidial ribosome > small ribosomal subunit proteome > component psRPS7
Identifier: 17.7.2.2.7
Parent bin: Protein biosynthesis > organelle machinery > plastidial ribosome > small ribosomal subunit proteome
